Folate biosynthesis - Aeromonas sp. 2692-1
KEGG pathway aej00790
Organism: Aeromonas sp. 2692-1 (Prokaryotes > Bacteria > other Gammaproteobacteria > Aeromonas)
Genes are placed on KEGG's reference pathway by orthology. The organism may not use every step.
Class: Metabolism > Metabolism of cofactors and vitamins

[Tetrahydrofolate biosynthesis, GTP => THF (module M00126, complete in this genome)]
1) GTP => Formamidopyrimidine nucleoside triphosphate. GTP + H2O <=> Formamidopyrimidine nucleoside triphosphate (R00428, EC 3.5.4.16). Catalysed by GTP cyclohydrolase IA: folE (E5E97_13100).
2) Formamidopyrimidine nucleoside triphosphate => 2,5-Diaminopyrimidine nucleoside triphosphate. Formamidopyrimidine nucleoside triphosphate + H2O <=> 2,5-Diaminopyrimidine nucleoside triphosphate + Formate (R05046, EC 3.5.4.16). Catalysed by GTP cyclohydrolase IA: folE.
3) 2,5-Diaminopyrimidine nucleoside triphosphate <=> 2,5-Diamino-6-(5'-triphosphoryl-3',4'-trihydroxy-2'-oxopentyl)-amino-4-oxopyrimidine (R05048, EC 3.5.4.16). Catalysed by GTP cyclohydrolase IA: folE.
4) 2,5-Diamino-6-(5'-triphosphoryl-3',4'-trihydroxy-2'-oxopentyl)-amino-4-oxopyrimidine => 7,8-Dihydroneopterin 3'-triphosphate. 7,8-Dihydroneopterin 3'-triphosphate + H2O <=> 2,5-Diamino-6-(5'-triphosphoryl-3',4'-trihydroxy-2'-oxopentyl)-amino-4-oxopyrimidine (R04639, EC 3.5.4.16). Catalysed by GTP cyclohydrolase IA: folE.
5) 7,8-Dihydroneopterin 3'-triphosphate => Dihydroneopterin phosphate. 7,8-Dihydroneopterin 3'-triphosphate + H2O <=> Dihydroneopterin phosphate + Diphosphate (R04638, EC 3.6.1.67). Catalysed by dihydroneopterin triphosphate diphosphatase: E5E97_15070.
6) Dihydroneopterin phosphate => 7,8-Dihydroneopterin. Reaction R04621. No gene is listed for this step.
* Alternative to steps 5-6: 7,8-Dihydroneopterin 3'-triphosphate => 7,8-Dihydroneopterin. 7,8-Dihydroneopterin 3'-triphosphate + 3 H2O <=> 7,8-Dihydroneopterin + 3 Orthophosphate (R04620, EC 3.1.3.1). Catalysed by alkaline phosphatase: E5E97_19320, E5E97_19325.
7) 7,8-Dihydroneopterin => 6-(Hydroxymethyl)-7,8-dihydropterin. 7,8-Dihydroneopterin <=> Glycolaldehyde + 6-(Hydroxymethyl)-7,8-dihydropterin (R03504, EC 4.1.2.25). Catalysed by 7,8-dihydroneopterin aldolase/epimerase/oxygenase: folB (E5E97_01975).
8) 6-(Hydroxymethyl)-7,8-dihydropterin => 6-Hydroxymethyl-7,8-dihydropterin diphosphate. ATP + 6-(Hydroxymethyl)-7,8-dihydropterin <=> AMP + 6-Hydroxymethyl-7,8-dihydropterin diphosphate (R03503, EC 2.7.6.3). Catalysed by 2-amino-4-hydroxy-6-hydroxymethyldihydropteridine diphosphokinase: folK (E5E97_00100), folK (E5E97_01980), E5E97_03070.
9) From the product of step 7: 6-(Hydroxymethyl)-7,8-dihydropterin => Dihydropteroate. 6-(Hydroxymethyl)-7,8-dihydropterin + 4-Aminobenzoate <=> Dihydropteroate + H2O (R03066, EC 2.5.1.15). Catalysed by dihydropteroate synthase: folP (E5E97_22500).
10) From the product of step 8: 6-Hydroxymethyl-7,8-dihydropterin diphosphate => Dihydropteroate. 6-Hydroxymethyl-7,8-dihydropterin diphosphate + 4-Aminobenzoate <=> Diphosphate + Dihydropteroate (R03067, EC 2.5.1.15). Catalysed by dihydropteroate synthase: folP.
11) Dihydropteroate => Dihydrofolate. ATP + Dihydropteroate + L-Glutamate <=> ADP + Orthophosphate + Dihydrofolate (R02237, EC 6.3.2.12, 6.3.2.17). Catalysed by dihydrofolate synthase / folylpolyglutamate synthase: folC (E5E97_18710).
12) Dihydrofolate <=> Tetrahydrofolate. Tetrahydrofolate + NAD+ <=> Dihydrofolate + NADH + H+ (R00936, EC 1.5.1.3). Catalysed by dihydrofolate reductase: folA (E5E97_22835); dihydromonapterin reductase / dihydrofolate reductase: E5E97_03075. Alternatively: Tetrahydrofolate + NADP+ <=> Dihydrofolate + NADPH + H+ (R00939, EC 1.5.1.3). Catalysed by dihydrofolate reductase: folA; dihydromonapterin reductase / dihydrofolate reductase: E5E97_03075.

[Molybdenum cofactor biosynthesis, GTP => molybdenum cofactor (module M00880, complete in this genome)]
1) GTP => (8S)-3',8-Cyclo-7,8-dihydroguanosine 5'-triphosphate. GTP + S-Adenosyl-L-methionine + Reduced acceptor <=> (8S)-3',8-Cyclo-7,8-dihydroguanosine 5'-triphosphate + 5'-Deoxyadenosine + L-Methionine + Acceptor (R09394, EC 4.1.99.22). Catalysed by GTP 3',8-cyclase: moaA (E5E97_13010).
2) (8S)-3',8-Cyclo-7,8-dihydroguanosine 5'-triphosphate => Precursor Z. (8S)-3',8-Cyclo-7,8-dihydroguanosine 5'-triphosphate + H2O <=> Precursor Z + Diphosphate (R11372, EC 4.6.1.17). Catalysed by cyclic pyranopterin monophosphate synthase: moaC (E5E97_13055).
3) Precursor Z => Molybdopterin. Precursor Z + 2 Thiocarboxy-[sulfur-carrier protein] <=> Molybdopterin + 2 Sulfur-carrier protein (R09395, EC 2.8.1.12). Catalysed by molybdopterin synthase catalytic subunit: moaE (E5E97_13065).
4) Molybdopterin => Adenylated molybdopterin. ATP + Molybdopterin <=> Diphosphate + Adenylated molybdopterin (R09726, EC 2.7.7.75). Catalysed by molybdopterin adenylyltransferase: moaB (E5E97_13050); molybdopterin adenylyltransferase: E5E97_22855.
5) Adenylated molybdopterin => Molybdoenzyme molybdenum cofactor. Adenylated molybdopterin + Molybdate <=> Molybdoenzyme molybdenum cofactor + AMP + H2O (R09735, EC 2.10.1.1). Catalysed by molybdopterin molybdotransferase: moeA (E5E97_13095), E5E97_21005.

[PreQ1 biosynthesis, GTP => 7-Aminomethyl-7-deazaguanine (module M00988, partly present)]
1) GTP => Formamidopyrimidine nucleoside triphosphate. Reaction R00428 (folE), as in step 1 of module M00126.
2) Formamidopyrimidine nucleoside triphosphate => 2,5-Diaminopyrimidine nucleoside triphosphate. Reaction R05046 (folE), as in step 2 of module M00126.
3) 2,5-Diaminopyrimidine nucleoside triphosphate => 2,5-Diamino-6-(5'-triphosphoryl-3',4'-trihydroxy-2'-oxopentyl)-amino-4-oxopyrimidine. Reaction R05048 (folE), as in step 3 of module M00126.
4) 2,5-Diamino-6-(5'-triphosphoryl-3',4'-trihydroxy-2'-oxopentyl)-amino-4-oxopyrimidine => 7,8-Dihydroneopterin 3'-triphosphate. Reaction R04639 (folE), as in step 4 of module M00126.
5) 7,8-Dihydroneopterin 3'-triphosphate => 6-Carboxy-5,6,7,8-tetrahydropterin. Reaction R09959. No gene is listed for this step.
6) 6-Carboxy-5,6,7,8-tetrahydropterin => 7-Carboxy-7-carbaguanine. 6-Carboxy-5,6,7,8-tetrahydropterin <=> 7-Carboxy-7-carbaguanine + Ammonia (R10002, EC 4.3.99.3). Catalysed by 7-carboxy-7-deazaguanine synthase: queE (E5E97_14315).
7) 7-Carboxy-7-carbaguanine => 7-Cyano-7-carbaguanine. 2 ATP + Ammonia + 7-Carboxy-7-carbaguanine <=> 2 AMP + 2 Diphosphate + 7-Cyano-7-carbaguanine (R09978, EC 6.3.4.20). Catalysed by 7-cyano-7-deazaguanine synthase: queC (E5E97_14310).
8) 7-Cyano-7-carbaguanine => 7-Aminomethyl-7-carbaguanine. 7-Aminomethyl-7-carbaguanine + 2 NADP+ <=> 7-Cyano-7-carbaguanine + 2 NADPH + 2 H+ (R07605, EC 1.7.1.13). Catalysed by 7-cyano-7-deazaguanine reductase: queF (E5E97_10415).

[Further reactions]
* GTP => 2,5-Diamino-6-(5-phospho-D-ribosylamino)pyrimidin-4(3H)-one. GTP + 4 H2O <=> Formate + 2,5-Diamino-6-(5-phospho-D-ribosylamino)pyrimidin-4(3H)-one + 2 Orthophosphate (R00425, EC 3.5.4.25). Catalysed by GTP cyclohydrolase II: ribA (E5E97_14265); 3,4-dihydroxy 2-butanone 4-phosphate synthase / GTP cyclohydrolase II: E5E97_22600.
* 7,8-Dihydroneopterin => 7,8-Dihydroxanthopterin. 7,8-Dihydroneopterin + Oxygen <=> 7,8-Dihydroxanthopterin + Formate + Glycolaldehyde (R11037, EC 1.13.11.81). Catalysed by 7,8-dihydroneopterin aldolase/epimerase/oxygenase: folB.
* 7,8-Dihydroneopterin <=> 7,8-Dihydromonapterin (R11073, EC 5.1.99.8). Catalysed by 7,8-dihydroneopterin aldolase/epimerase/oxygenase: folB.
* 7,8-Dihydromonapterin => 5,6,7,8-Tetrahydromonapterin. 5,6,7,8-Tetrahydromonapterin + NADP+ <=> 7,8-Dihydromonapterin + NADPH + H+ (R11019, EC 1.5.1.50). Catalysed by dihydromonapterin reductase / dihydrofolate reductase: E5E97_03075.
* 4-(beta-D-Ribofuranosyl)aniline 5'-phosphate + 6-Hydroxymethyl-7,8-dihydropterin diphosphate => N-[(7,8-Dihydropterin-6-yl)methyl]-4-(beta-D-ribofuranosyl)aniline 5'-phosphate. 6-Hydroxymethyl-7,8-dihydropterin diphosphate + 4-(beta-D-Ribofuranosyl)aniline 5'-phosphate <=> N-[(7,8-Dihydropterin-6-yl)methyl]-4-(beta-D-ribofuranosyl)aniline 5'-phosphate + Diphosphate (R10339, EC 2.5.1.105). Catalysed by 7,8-dihydropterin-6-yl-methyl-4-(beta-D-ribofuranosyl)aminobenzene 5'-phosphate synthase: E5E97_03110.
* Dihydrofolate <=> Folate. Dihydrofolate + NAD+ <=> Folate + NADH + H+ (R02235, EC 1.5.1.3). Catalysed by dihydrofolate reductase: folA.
* Folate => Tetrahydrofolate. Tetrahydrofolate + 2 NAD+ <=> Folate + 2 NADH + 2 H+ (R00937, EC 1.5.1.3). Catalysed by dihydrofolate reductase: folA.
* Tetrahydrofolate <=> THF-L-glutamate. ATP + Tetrahydrofolate + L-Glutamate <=> ADP + Orthophosphate + THF-L-glutamate (R00942, EC 6.3.2.17). Catalysed by dihydrofolate synthase / folylpolyglutamate synthase: folC.
* Folate => Tetrahydrofolate. Tetrahydrofolate + 2 NADP+ <=> Folate + 2 NADPH + 2 H+ (R00940, EC 1.5.1.3). Catalysed by dihydrofolate reductase: folA.
* Dihydrofolate <=> Folate. Dihydrofolate + NADP+ <=> Folate + NADPH + H+ (R02236, EC 1.5.1.3). Catalysed by dihydrofolate reductase: folA.
* Tetrahydrobiopterin => 4a-Hydroxytetrahydrobiopterin. L-Phenylalanine + Tetrahydrobiopterin + Oxygen <=> L-Tyrosine + 4a-Hydroxytetrahydrobiopterin (R07211, EC 1.14.16.1). Catalysed by phenylalanine-4-hydroxylase: E5E97_14650.
* 4a-Hydroxytetrahydrobiopterin => Dihydrobiopterin. 4a-Hydroxytetrahydrobiopterin <=> Dihydrobiopterin + H2O (R04734, EC 4.2.1.96). Catalysed by 4a-hydroxytetrahydrobiopterin dehydratase: E5E97_14655.
* 7,8-Dihydrobiopterin => Tetrahydrobiopterin. Tetrahydrobiopterin + NADP+ <=> 7,8-Dihydrobiopterin + NADPH + H+ (R11765, EC 1.5.1.3). Catalysed by dihydrofolate reductase: folA.
* Molybdoenzyme molybdenum cofactor => Guanylyl molybdenum cofactor. Molybdoenzyme molybdenum cofactor + GTP <=> Guanylyl molybdenum cofactor + Diphosphate (R11581, EC 2.7.7.77). Catalysed by molybdenum cofactor guanylyltransferase: mobA (E5E97_21000).
* Molybdoenzyme molybdenum cofactor => Cytidylyl molybdenum cofactor. Molybdoenzyme molybdenum cofactor + CTP <=> Cytidylyl molybdenum cofactor + Diphosphate (R11582, EC 2.7.7.76). Catalysed by molybdenum cofactor cytidylyltransferase: mocA (E5E97_16785).
* Chorismate => 4-Amino-4-deoxychorismate. Chorismate + L-Glutamine <=> 4-Amino-4-deoxychorismate + L-Glutamate (R01716, EC 2.6.1.85). Catalysed by para-aminobenzoate synthetase component II: E5E97_21845; para-aminobenzoate synthetase component I: pabB (E5E97_15260).
* 4-Amino-4-deoxychorismate => 4-Aminobenzoate. 4-Amino-4-deoxychorismate <=> 4-Aminobenzoate + Pyruvate (R05553, EC 4.1.3.38). Catalysed by 4-amino-4-deoxychorismate lyase: pabC (E5E97_16370).
* THF-polyglutamate <=> THF-polyglutamate. ATP + THF-polyglutamate(n) + L-Glutamate <=> ADP + Orthophosphate + THF-polyglutamate(n+1) (R04241, EC 6.3.2.17). Catalysed by dihydrofolate synthase / folylpolyglutamate synthase: folC.

[Compounds on the reference map, across all species]
GTP; Tetrahydrofolate; 5-Phospho-alpha-D-ribose 1-diphosphate; 4-Hydroxybenzoate; Chorismate; Glycolaldehyde; Dihydrobiopterin; Tetrahydrobiopterin; Dihydrofolate; Folate; 4-Aminobenzoate; Sepiapterin; Dihydropteroate; 5,6,7,8-Tetrahydromethanopterin; 6-(Hydroxymethyl)-7,8-dihydropterin; 2,5-Diamino-6-(5-phospho-D-ribosylamino)pyrimidin-4(3H)-one; Pyrimidodiazepine; 7,8-Dihydrobiopterin; THF-polyglutamate; 6-Pyruvoyltetrahydropterin; 6-Lactoyl-5,6,7,8-tetrahydropterin; 6-Hydroxymethyl-7,8-dihydropterin diphosphate; 7,8-Dihydroneopterin; 7,8-Dihydroneopterin 3'-triphosphate; Formamidopyrimidine nucleoside triphosphate; 2,5-Diaminopyrimidine nucleoside triphosphate; Molybdopterin; Dihydroneopterin phosphate; Neopterin; 7,8-Dihydromethanopterin; 2,5-Diamino-6-(5'-triphosphoryl-3',4'-trihydroxy-2'-oxopentyl)-amino-4-oxopyrimidine; Biopterin; THF-L-glutamate; 4-Amino-4-deoxychorismate; 4a-Hydroxytetrahydrobiopterin; 7-Cyano-7-carbaguanine; 7-Aminomethyl-7-carbaguanine; Molybdoenzyme molybdenum cofactor; Precursor Z; Tetrahydrosarcinapterin; Adenylated molybdopterin; Guanylyl molybdenum cofactor; 6-Carboxy-5,6,7,8-tetrahydropterin; 7-Carboxy-7-carbaguanine; L-threo-Tetrahydrobiopterin; 4-(beta-D-Ribofuranosyl)aniline 5'-phosphate; N-[(7,8-Dihydropterin-6-yl)methyl]-4-(beta-D-ribofuranosyl)aniline 5'-phosphate; 7,8-Dihydroneopterin 2'-phosphate; 7,8-Dihydroneopterin 2',3'-cyclic phosphate; 5,6,7,8-Tetrahydromonapterin; 7,8-Dihydromonapterin; 7,8-Dihydroxanthopterin; 7,8-Dihydromonapterin 3'-triphosphate; 4-(beta-D-Ribofuranosyl)phenol 5'-phosphate; (8S)-3',8-Cyclo-7,8-dihydroguanosine 5'-triphosphate; Cytidylyl molybdenum cofactor; Thio-molybdenum cofactor; 6-(1'-Hydroxy-2'-oxopropyl)-tetrahydropterin

[Modules complete in this genome]
* Tetrahydrofolate biosynthesis, GTP => THF (M00126)
* Molybdenum cofactor biosynthesis, GTP => molybdenum cofactor (M00880)

[Related pathways]
* Purine metabolism; Benzoate degradation; Phenylalanine, tyrosine and tryptophan biosynthesis; One carbon pool by folate; Methane metabolism
